A KEGG organism pathway
Organism: Branchiostoma belcheri (Belcher's lancelet) (Eukaryotes > Animals > other Chordates > Cephalochordates)
Projected from a reference pathway through KEGG orthologs, so not all of it need apply to this organism.

[Reaction sequence 1 (genes listed for only part of it)]
1. L-Methionine => S-Adenosyl-L-methionine. Reaction R00177. No gene is listed for this step.
2. S-Adenosyl-L-methionine => S-Adenosylmethioninamine. S-Adenosyl-L-methionine + H+ <=> S-Adenosylmethioninamine + CO2 (R00178, EC 4.1.1.50). Catalysed by S-adenosylmethionine decarboxylase: 109464614.
3. S-Adenosylmethioninamine => 5'-Methylthioadenosine. S-Adenosylmethioninamine + Putrescine <=> 5'-Methylthioadenosine + Spermidine (R01920, EC 2.5.1.16). Catalysed by spermidine synthase: 109480166.
4. 5'-Methylthioadenosine => 5-Methylthio-D-ribose. Reaction R01401. No gene is listed for this step.
5. 5-Methylthio-D-ribose => S-Methyl-5-thio-D-ribose 1-phosphate. ATP + 5-Methylthio-D-ribose <=> ADP + S-Methyl-5-thio-D-ribose 1-phosphate (R04143, EC 2.7.1.100). Catalysed by 5-methylthioribose kinase: 109466063.
Alternative to steps 4-5: 5'-Methylthioadenosine => S-Methyl-5-thio-D-ribose 1-phosphate. 5'-Methylthioadenosine + Orthophosphate <=> Adenine + S-Methyl-5-thio-D-ribose 1-phosphate (R01402, EC 2.4.2.28). Catalysed by 5'-methylthioadenosine phosphorylase: 109476064; purine-nucleoside/S-methyl-5'-thioadenosine phosphorylase / adenosine deaminase: 109477014.
6. S-Methyl-5-thio-D-ribose 1-phosphate <=> S-Methyl-5-thio-D-ribulose 1-phosphate (R04420, EC 5.3.1.23). Catalysed by methylthioribose-1-phosphate isomerase: 109485193.
7. S-Methyl-5-thio-D-ribulose 1-phosphate => 2,3-Diketo-5-methylthiopentyl-1-phosphate. S-Methyl-5-thio-D-ribulose 1-phosphate <=> 2,3-Diketo-5-methylthiopentyl-1-phosphate + H2O (R07392, EC 4.2.1.109). Catalysed by methylthioribulose-1-phosphate dehydratase: 109475468.
8. 2,3-Diketo-5-methylthiopentyl-1-phosphate => 2-Hydroxy-3-keto-5-methylthiopentenyl-1-phosphate. Reaction R07393. No gene is listed for this step.
9. 2-Hydroxy-3-keto-5-methylthiopentenyl-1-phosphate => 1,2-Dihydroxy-5-(methylthio)pent-1-en-3-one. Reaction R07394. No gene is listed for this step.
Alternative to steps 8-9: 2,3-Diketo-5-methylthiopentyl-1-phosphate => 1,2-Dihydroxy-5-(methylthio)pent-1-en-3-one. 2,3-Diketo-5-methylthiopentyl-1-phosphate + H2O <=> 1,2-Dihydroxy-5-(methylthio)pent-1-en-3-one + Orthophosphate (R07395, EC 3.1.3.77). Catalysed by enolase-phosphatase E1: 109479177.
10. 1,2-Dihydroxy-5-(methylthio)pent-1-en-3-one => 4-Methylthio-2-oxobutanoic acid. 1,2-Dihydroxy-5-(methylthio)pent-1-en-3-one + Oxygen <=> 4-Methylthio-2-oxobutanoic acid + Formate (R07364, EC 1.13.11.54). Catalysed by 1,2-dihydroxy-3-keto-5-methylthiopentene dioxygenase: 109472169.
11. 4-Methylthio-2-oxobutanoic acid => L-Methionine. 4-Methylthio-2-oxobutanoic acid + L-Glutamate <=> L-Methionine + 2-Oxoglutarate (R07396, EC 2.6.1.5). Catalysed by tyrosine aminotransferase: 109473518.

[Reaction sequence 2]
1. L-Serine + L-Homocysteine => L-Cystathionine. L-Serine + L-Homocysteine <=> L-Cystathionine + H2O (R01290, EC 4.2.1.22). Catalysed by cystathionine beta-synthase: 109484035.
2. L-Cystathionine <=> L-Cysteine. L-Cystathionine + H2O <=> L-Cysteine + Ammonia + 2-Oxobutanoate (R01001, EC 4.4.1.1). Catalysed by cystathionine gamma-lyase: 109476828.

[Reaction sequence 3 (genes listed for only part of it)]
1. L-Methionine => S-Adenosyl-L-methionine. Reaction R00177. No gene is listed for this step.
2. S-Adenosyl-L-methionine => S-Adenosyl-L-homocysteine. S-Adenosyl-L-methionine + DNA cytosine <=> S-Adenosyl-L-homocysteine + 5-Methylcytosine in DNA (R04858, EC 2.1.1.37). Catalysed by DNA (cytosine-5)-methyltransferase 1: 109467968; DNA (cytosine-5)-methyltransferase 3: 109480876.
3. S-Adenosyl-L-homocysteine => L-Homocysteine. S-Adenosyl-L-homocysteine + H2O <=> Adenosine + L-Homocysteine (R00192, EC 3.13.2.1). Catalysed by adenosylhomocysteinase: 109477030.
4. L-Serine + L-Homocysteine => L-Cystathionine. Reaction R01290 (109484035), as in step 1 of reaction sequence 2.

[Further reactions]
L-Cystathionine => L-Homocysteine. L-Cystathionine + H2O <=> L-Homocysteine + Ammonia + Pyruvate (R01286, EC 4.4.1.13). Catalysed by kynurenine---oxoglutarate transaminase / cysteine-S-conjugate beta-lyase / glutamine---phenylpyruvate transaminase: 109466090.
L-Homocysteine => L-Methionine. 5-Methyltetrahydrofolate + L-Homocysteine <=> Tetrahydrofolate + L-Methionine (R00946, EC 2.1.1.13). Catalysed by 5-methyltetrahydrofolate--homocysteine methyltransferase: 109471155.
O-Acetyl-L-serine + Hydrogen sulfide => L-Cysteine. O-Acetyl-L-serine + Hydrogen sulfide <=> L-Cysteine + Acetate (R00897, EC 2.5.1.47). Catalysed by cysteine synthase: 109468155.
S-Adenosylmethioninamine => 5'-Methylthioadenosine. S-Adenosylmethioninamine + Spermidine <=> 5'-Methylthioadenosine + Spermine (R02869, EC 2.5.1.22). Catalysed by spermine synthase: 109485609.
1,2-Dihydroxy-5-(methylthio)pent-1-en-3-one => 3-(Methylthio)propanoate. 1,2-Dihydroxy-5-(methylthio)pent-1-en-3-one + Oxygen <=> 3-(Methylthio)propanoate + Formate + CO (R07363, EC 1.13.11.53). Catalysed by 1,2-dihydroxy-3-keto-5-methylthiopentene dioxygenase: 109472169.
L-Homocysteine => L-Methionine. Betaine + L-Homocysteine <=> N,N-Dimethylglycine + L-Methionine (R02821, EC 2.1.1.5). Catalysed by betaine-homocysteine S-methyltransferase: 109463244, 109472834.
L-Homocysteine => L-Methionine. S-Methyl-L-methionine + L-Homocysteine <=> 2 L-Methionine (R11063, EC 2.1.1.10). Catalysed by homocysteine S-methyltransferase: 109477750.
2-Oxobutanoate <=> (S)-2-Aminobutanoate. (S)-2-Aminobutanoate + 2-Oxoglutarate <=> 2-Oxobutanoate + L-Glutamate (R10991, EC 2.6.1.42). Catalysed by branched-chain amino acid aminotransferase: 109481846.
(S)-2-Aminobutanoate => gamma-L-Glutamyl-L-2-aminobutyrate. ATP + L-Glutamate + (S)-2-Aminobutanoate <=> ADP + Orthophosphate + gamma-L-Glutamyl-L-2-aminobutyrate (R10993, EC 6.3.2.2). Catalysed by glutamate---cysteine ligase regulatory subunit: 109468033.
gamma-L-Glutamyl-L-2-aminobutyrate => Ophthalmate. ATP + gamma-L-Glutamyl-L-2-aminobutyrate + Glycine <=> ADP + Orthophosphate + Ophthalmate (R10994, EC 6.3.2.3). Catalysed by glutathione synthase: 109473718.
2-Oxobutanoate <=> (S)-2-Aminobutanoate. L-Alanine + 2-Oxobutanoate <=> Pyruvate + (S)-2-Aminobutanoate (R10992, EC 2.6.1.44). Catalysed by alanine-glyoxylate transaminase / (R)-3-amino-2-methylpropionate-pyruvate transaminase: 109473515.
L-Cysteine <=> Pyruvate. L-Cysteine + H2O <=> Hydrogen sulfide + Pyruvate + Ammonia (R00782, EC 4.4.1.1, 4.4.1.13). Catalysed by kynurenine---oxoglutarate transaminase / cysteine-S-conjugate beta-lyase / glutamine---phenylpyruvate transaminase: 109466090; cystathionine gamma-lyase: 109476828.
L-Cysteine => 3-Sulfino-L-alanine. L-Cysteine + Oxygen <=> 3-Sulfino-L-alanine (R00893, EC 1.13.11.20). Catalysed by cysteine dioxygenase: 109468940.
3-Sulfino-L-alanine => 3-Sulfinylpyruvate. 3-Sulfino-L-alanine + 2-Oxoglutarate <=> 3-Sulfinylpyruvate + L-Glutamate (R02619, EC 2.6.1.1). Catalysed by aspartate aminotransferase, cytoplasmic: 109471471; aspartate aminotransferase, mitochondrial: 109471291.
L-Cysteine <=> Mercaptopyruvate. L-Cysteine + 2-Oxoglutarate <=> Mercaptopyruvate + Glutamate (R00896, EC 2.6.1.1). Catalysed by aspartate aminotransferase, cytoplasmic: 109471471; aspartate aminotransferase, mitochondrial: 109471291.
L-Cysteate <=> 3-Sulfopyruvate. L-Cysteate + 2-Oxoglutarate <=> 3-Sulfopyruvate + L-Glutamate (R02433, EC 2.6.1.1). Catalysed by aspartate aminotransferase, cytoplasmic: 109471471; aspartate aminotransferase, mitochondrial: 109471291.
D-Cysteine => Pyruvate. D-Cysteine + H2O <=> Hydrogen sulfide + Ammonia + Pyruvate (R01874, EC 4.4.1.15). Catalysed by D-cysteine desulfhydrase: 109466949.
L-Cystine => Thiocysteine. L-Cystine + H2O <=> Pyruvate + Ammonia + Thiocysteine (R02408, EC 4.4.1.1, 4.4.1.13). Catalysed by kynurenine---oxoglutarate transaminase / cysteine-S-conjugate beta-lyase / glutamine---phenylpyruvate transaminase: 109466090; cystathionine gamma-lyase: 109476828.
L-Serine => Dehydroalanine. L-Serine <=> Dehydroalanine + H2O (R00590, EC 4.3.1.17). Catalysed by L-serine/L-threonine ammonia-lyase: 109468864.
O-Phospho-L-serine <=> 3-Phosphonooxypyruvate. O-Phospho-L-serine + 2-Oxoglutarate <=> 3-Phosphonooxypyruvate + L-Glutamate (R04173, EC 2.6.1.52). Catalysed by phosphoserine aminotransferase: 109465039.
3-Phosphonooxypyruvate <=> 3-Phospho-D-glycerate. 3-Phospho-D-glycerate + NAD+ <=> 3-Phosphonooxypyruvate + NADH + H+ (R01513, EC 1.1.1.95). Catalysed by D-3-phosphoglycerate dehydrogenase / 2-oxoglutarate reductase: 109474588.
O-Phospho-L-serine => L-Cysteine. O-Phospho-L-serine + Hydrogen sulfide <=> L-Cysteine + Orthophosphate (R07274, EC 2.5.1.47). Catalysed by cysteine synthase: 109468155.
(2R)-3-Sulfolactate <=> 3-Sulfopyruvate. (2R)-3-Sulfolactate + NAD+ <=> 3-Sulfopyruvate + NADH + H+ (R07136, EC 1.1.1.37). Catalysed by malate dehydrogenase: 109474855; malate dehydrogenase: 109464586.

Name of this pathway: Cysteine and methionine metabolism - Branchiostoma belcheri (Belcher's lancelet)
KEGG pathway bbel00270
Class: Metabolism > Amino acid metabolism

[Modules complete in this genome]
Methionine salvage pathway (M00034)
Cysteine biosynthesis, homocysteine + serine => cysteine (M00338)
